L-homocysteine biosynthesis in Wickerhamiella sorbophila

Class: Amino-acid biosynthesis. Proteins placed by automatic annotation (unreviewed entries).

Sub-pathway: L-homocysteine from S-adenosyl-L-homocysteine
Step 1 of 1: adenosylhomocysteinase (EC 3.13.2.1). Genes: B9G98_04684 (A0A2T0FPZ4)
  S-adenosyl-L-homocysteine + H2O = L-homocysteine + adenosine [RHEA:21708]
